Mismatch repair - Finegoldia magna
KEGG pathway fma03430
Organism: Finegoldia magna (Prokaryotes > Bacteria > other Bacillota > Finegoldia)
Genes are placed on KEGG's reference pathway by orthology. The organism may not use every step.
Class: Genetic Information Processing > Replication and repair

## Genes
- FMG_0743: DNA mismatch repair protein [K03555]
- FMG_0864: DNA mismatch repair protein [K07456]
- FMG_0744: DNA mismatch repair protein [K03572]
- FMG_0568: ATP-dependent DNA helicase [K03657; EC 5.6.2.4]
- FMG_0647: DNA helicase II [K03657; EC 5.6.2.4]
- FMG_0949: ATP-dependent DNA helicase [K03657; EC 5.6.2.4]
- FMG_0842: exodeoxyribonuclease VII large subunit [K03601; EC 3.1.11.6]
- FMG_0841: putative exodeoxyribonuclease VII small subunit [K03602; EC 3.1.11.6]
- FMG_0811: single-strand DNA-specific exonuclease [K07462; EC 3.1.-.-]
- FMG_1140: phage-related single-strand DNA-binding protein [K03111]
- FMG_P0012: single-strand binding protein [K03111]
- FMG_P0029: single-strand binding protein [K03111]
- FMG_P0064: single-strand binding protein [K03111]
- FMG_1003: DNA polymerase III alpha subunit [K02337; EC 2.7.7.7]
- FMG_0731: DNA polymerase III alpha subunit [K03763; EC 2.7.7.7]
- FMG_0002: DNA polymerase III beta subunit [K02338; EC 2.7.7.7]
- FMG_0512: DNA polymerase III subunits gamma and tau [K02343; EC 2.7.7.7]
- FMG_0787: putative DNA polymerase III delta subunit [K02340; EC 2.7.7.7]
- FMG_1126: putative DNA polymerase III delta subunit [K02341; EC 2.7.7.7]
- FMG_0569: NAD-dependent DNA ligase [K01972; EC 6.5.1.2]
